Organism: Jannaschia seohaensis. Proteins placed by automatic annotation (unreviewed entries).

Member: 3-hydroxyacyl-CoA dehydrogenase (EC 1.1.1.35). Genes: BCF38_104222 (A0A2Y9ANK5)
  a (3S)-3-hydroxyacyl-CoA + NAD(+) = a 3-oxoacyl-CoA + NADH + H(+) [RHEA:22432]

Pathway: fatty acid beta-oxidation (lipid metabolism) in Jannaschia seohaensis.
